# Cysteine and methionine metabolism - Halobacillus shinanisalinarum
KEGG pathway hshi00270
Organism: Halobacillus shinanisalinarum (Prokaryotes > Bacteria > Bacilli > Halobacillus)
Projected from a reference pathway through KEGG orthologs, so not all of it need apply to this organism.
Class: Metabolism > Amino acid metabolism

## Methionine biosynthesis, aspartate => homoserine => methionine (module M00017, complete in this genome)
1. L-Aspartate => 4-Phospho-L-aspartate. ATP + L-Aspartate <=> ADP + 4-Phospho-L-aspartate (R00480, EC 2.7.2.4). Catalysed by aspartate kinase: MUO14_01400, dapG (MUO14_23300).
2. 4-Phospho-L-aspartate => L-Aspartate 4-semialdehyde. L-Aspartate 4-semialdehyde + Orthophosphate + NADP+ <=> 4-Phospho-L-aspartate + NADPH + H+ (R02291, EC 1.2.1.11). Catalysed by aspartate-semialdehyde dehydrogenase: asd (MUO14_23295).
3. L-Aspartate 4-semialdehyde <=> L-Homoserine. L-Homoserine + NAD+ <=> L-Aspartate 4-semialdehyde + NADH + H+ (R01773, EC 1.1.1.3). Catalysed by homoserine dehydrogenase: MUO14_05680, MUO14_09945, MUO14_10675. Alternatively: L-Homoserine + NADP+ <=> L-Aspartate 4-semialdehyde + NADPH + H+ (R01775, EC 1.1.1.3). Catalysed by homoserine dehydrogenase: MUO14_05680, MUO14_09945, MUO14_10675.
4. L-Homoserine <=> O-Succinyl-L-homoserine. Succinyl-CoA + L-Homoserine <=> CoA + O-Succinyl-L-homoserine (R01777, EC 2.3.1.46). Catalysed by homoserine O-acetyltransferase/O-succinyltransferase: MUO14_00300, MUO14_09940.
5. O-Succinyl-L-homoserine => L-Cystathionine. O-Succinyl-L-homoserine + L-Cysteine <=> L-Cystathionine + Succinate (R03260, EC 2.5.1.48). Catalysed by cystathionine gamma-synthase: MUO14_02705, MUO14_07630, MUO14_10685.
6. From the product of step 3: L-Homoserine => O-Phospho-L-homoserine. ATP + L-Homoserine <=> ADP + O-Phospho-L-homoserine (R01771, EC 2.7.1.39). Catalysed by homoserine kinase: thrB (MUO14_05690).
7. O-Phospho-L-homoserine => L-Cystathionine. Reaction R13363. No gene is listed for this step.
8. L-Cystathionine => L-Homocysteine. L-Cystathionine + H2O <=> L-Homocysteine + Ammonia + Pyruvate (R01286, EC 4.4.1.13). Catalysed by cysteine-S-conjugate beta-lyase: metC (MUO14_02725); cysteine-S-conjugate beta-lyase: MUO14_04460.
9. L-Homocysteine => L-Methionine. 5-Methyltetrahydrofolate + L-Homocysteine <=> Tetrahydrofolate + L-Methionine (R00946, EC 2.1.1.13). Catalysed by 5-methyltetrahydrofolate--homocysteine methyltransferase: metH (MUO14_02715); methionine synthase / methylenetetrahydrofolate reductase (NADH): MUO14_02710. Alternatively: 5-Methyltetrahydropteroyltri-L-glutamate + L-Homocysteine <=> Tetrahydropteroyltri-L-glutamate + L-Methionine (R04405, EC 2.1.1.14). Catalysed by 5-methyltetrahydropteroyltriglutamate--homocysteine methyltransferase: metE (MUO14_16615).

## Cysteine biosynthesis, methionine => cysteine (module M00609, complete in this genome)
1. L-Methionine => S-Adenosyl-L-methionine. Orthophosphate + Diphosphate + S-Adenosyl-L-methionine <=> ATP + L-Methionine + H2O (R00177, EC 2.5.1.6). Catalysed by S-adenosylmethionine synthetase: metK (MUO14_04330).
2. S-Adenosyl-L-methionine <=> S-Adenosyl-L-homocysteine (R10404, EC 2.1.1.-). Catalysed by putative AdoMet-dependent methyltransferase: MUO14_19460.
3. S-Adenosyl-L-homocysteine => S-Ribosyl-L-homocysteine. S-Adenosyl-L-homocysteine + H2O <=> S-Ribosyl-L-homocysteine + Adenine (R00194, EC 3.2.2.9). Catalysed by adenosylhomocysteine nucleosidase: mtnN (MUO14_02145), MUO14_16890.
4. S-Ribosyl-L-homocysteine => L-Homocysteine. S-Ribosyl-L-homocysteine <=> (S)-4,5-Dihydroxypentane-2,3-dione + L-Homocysteine (R01291, EC 4.4.1.21). Catalysed by S-ribosylhomocysteine lyase: MUO14_19465.
5. L-Homocysteine => L-Cystathionine. O-Acetyl-L-serine + L-Homocysteine <=> L-Cystathionine + Acetate (R10305, EC 2.5.1.134). Catalysed by cystathionine beta-synthase (O-acetyl-L-serine): MUO14_19470.
6. L-Cystathionine <=> L-Cysteine. L-Cystathionine + H2O <=> L-Cysteine + Ammonia + 2-Oxobutanoate (R01001, EC 4.4.1.1). Catalysed by cystathionine gamma-lyase / homocysteine desulfhydrase: MUO14_19475.

## Cysteine biosynthesis, serine => cysteine (module M00021, complete in this genome)
1. L-Serine <=> O-Acetyl-L-serine. L-Serine + Acetyl-CoA <=> O-Acetyl-L-serine + CoA (R00586, EC 2.3.1.30). Catalysed by serine O-acetyltransferase: cysE (MUO14_12410).
2. O-Acetyl-L-serine + Hydrogen sulfide => L-Cysteine. O-Acetyl-L-serine + Hydrogen sulfide <=> L-Cysteine + Acetate (R00897, EC 2.5.1.47). Catalysed by cysteine synthase: cysK (MUO14_10075), cysK (MUO14_12255).

## Further reactions
- S-Adenosyl-L-methionine => S-Adenosylmethioninamine. S-Adenosyl-L-methionine + H+ <=> S-Adenosylmethioninamine + CO2 (R00178, EC 4.1.1.50). Catalysed by S-adenosylmethionine decarboxylase: speD (MUO14_03805).
- S-Adenosylmethioninamine => 5'-Methylthioadenosine. S-Adenosylmethioninamine + Putrescine <=> 5'-Methylthioadenosine + Spermidine (R01920, EC 2.5.1.16). Catalysed by spermidine synthase: speE (MUO14_08740).
- 5'-Methylthioadenosine => 5-Methylthio-D-ribose. 5'-Methylthioadenosine + H2O <=> Adenine + 5-Methylthio-D-ribose (R01401, EC 3.2.2.9). Catalysed by adenosylhomocysteine nucleosidase: mtnN, MUO14_16890.
- 5'-Methylthioadenosine => S-Methyl-5-thio-D-ribose 1-phosphate. 5'-Methylthioadenosine + Orthophosphate <=> Adenine + S-Methyl-5-thio-D-ribose 1-phosphate (R01402, EC 2.4.2.28). Catalysed by purine-nucleoside/S-methyl-5'-thioadenosine phosphorylase / adenosine deaminase: pgeF (MUO14_22315).
- 4-Methylthio-2-oxobutanoic acid <=> L-Methionine. L-Glutamine + 4-Methylthio-2-oxobutanoic acid <=> 2-Oxoglutaramate + L-Methionine (R12507, EC 2.6.1.117). Catalysed by L-glutamine---4-(methylsulfanyl)-2-oxobutanoate aminotransferase: MUO14_14465.
- Methanethiol => L-Methionine. O-Acetyl-L-homoserine + Methanethiol <=> L-Methionine + Acetate (R00651, EC 2.5.1.49). Catalysed by O-acetylhomoserine (thiol)-lyase: MUO14_14230.
- L-Homoserine => O-Acetyl-L-homoserine. Acetyl-CoA + L-Homoserine <=> CoA + O-Acetyl-L-homoserine (R01776, EC 2.3.1.31). Catalysed by homoserine O-acetyltransferase/O-succinyltransferase: MUO14_00300, MUO14_09940.
- O-Acetyl-L-homoserine => L-Homocysteine. O-Acetyl-L-homoserine + Hydrogen sulfide <=> L-Homocysteine + Acetate (R01287, EC 2.5.1.49). Catalysed by O-acetylhomoserine (thiol)-lyase: MUO14_14230.
- O-Acetyl-L-homoserine => L-Homocysteine. O-Acetyl-L-homoserine + Thiosulfate + Thioredoxin + H+ <=> L-Homocysteine + Sulfite + Thioredoxin disulfide + Acetate (R02026). Catalysed by cystathionine gamma-synthase: MUO14_02705, MUO14_07630, MUO14_10685; O-acetylhomoserine (thiol)-lyase: MUO14_14230.
- O-Acetyl-L-homoserine => L-Cystathionine. O-Acetyl-L-homoserine + L-Cysteine <=> L-Cystathionine + Acetate (R03217, EC 2.5.1.48). Catalysed by cystathionine gamma-synthase: MUO14_02705, MUO14_07630, MUO14_10685.
- O-Succinyl-L-homoserine => 2-Oxobutanoate. O-Succinyl-L-homoserine + H2O <=> 2-Oxobutanoate + Succinate + Ammonia (R00999, EC 2.5.1.48). Catalysed by cystathionine gamma-synthase: MUO14_02705, MUO14_07630, MUO14_10685.
- 2-Oxobutanoate <=> (S)-2-Aminobutanoate. (S)-2-Aminobutanoate + 2-Oxoglutarate <=> 2-Oxobutanoate + L-Glutamate (R10991, EC 2.6.1.42). Catalysed by branched-chain amino acid aminotransferase: ilvE (MUO14_21385).
- O-Succinyl-L-homoserine => L-Homocysteine. O-Succinyl-L-homoserine + Hydrogen sulfide <=> L-Homocysteine + Succinate (R01288, EC 2.5.1.48). Catalysed by cystathionine gamma-synthase: MUO14_02705, MUO14_07630, MUO14_10685.
- L-Cysteine <=> Pyruvate. L-Cysteine + H2O <=> Hydrogen sulfide + Pyruvate + Ammonia (R00782, EC 4.4.1.1, 4.4.1.13). Catalysed by cysteine-S-conjugate beta-lyase: metC; cysteine-S-conjugate beta-lyase: MUO14_04460; cystathionine gamma-lyase / homocysteine desulfhydrase: MUO14_19475.
- 3-Sulfino-L-alanine => 3-Sulfinylpyruvate. 3-Sulfino-L-alanine + 2-Oxoglutarate <=> 3-Sulfinylpyruvate + L-Glutamate (R02619, EC 2.6.1.1). Catalysed by aspartate aminotransferase: MUO14_00650.
- Mercaptopyruvate => Pyruvate. Mercaptopyruvate + Thioredoxin <=> Hydrogen sulfide + Pyruvate + Thioredoxin disulfide (R03105, EC 2.8.1.2). Catalysed by thiosulfate/3-mercaptopyruvate sulfurtransferase: MUO14_03270.
- L-Cysteine <=> Mercaptopyruvate. L-Cysteine + 2-Oxoglutarate <=> Mercaptopyruvate + Glutamate (R00896, EC 2.6.1.1). Catalysed by aspartate aminotransferase: MUO14_00650.
- L-Cysteate <=> 3-Sulfopyruvate. L-Cysteate + 2-Oxoglutarate <=> 3-Sulfopyruvate + L-Glutamate (R02433, EC 2.6.1.1). Catalysed by aspartate aminotransferase: MUO14_00650.
- L-Cystine => Thiocysteine. L-Cystine + H2O <=> Pyruvate + Ammonia + Thiocysteine (R02408, EC 4.4.1.1, 4.4.1.13). Catalysed by cysteine-S-conjugate beta-lyase: metC; cysteine-S-conjugate beta-lyase: MUO14_04460; cystathionine gamma-lyase / homocysteine desulfhydrase: MUO14_19475.
- L-Serine => Dehydroalanine. L-Serine <=> Dehydroalanine + H2O (R00590, EC 4.3.1.17). Catalysed by L-serine dehydratase: sdaAA (MUO14_04630), sdaAB (MUO14_04635), sdaAB (MUO14_22840), sdaAA (MUO14_22845).
- 3-Phosphonooxypyruvate <=> 3-Phospho-D-glycerate. 3-Phospho-D-glycerate + NAD+ <=> 3-Phosphonooxypyruvate + NADH + H+ (R01513, EC 1.1.1.95). Catalysed by D-3-phosphoglycerate dehydrogenase / 2-oxoglutarate reductase: serA (MUO14_11545), MUO14_21170, MUO14_22720, MUO14_23785.
- O-Phospho-L-serine => L-Cysteine. O-Phospho-L-serine + Hydrogen sulfide <=> L-Cysteine + Orthophosphate (R07274, EC 2.5.1.47). Catalysed by cysteine synthase: cysK.
- L-Methionine S-oxide => L-Methionine. L-Methionine + Thioredoxin disulfide + H2O <=> L-Methionine S-oxide + Thioredoxin (R02025, EC 1.8.4.14). Catalysed by L-methionine (R)-S-oxide reductase: MUO14_04040.
- (2R)-3-Sulfolactate <=> 3-Sulfopyruvate. (2R)-3-Sulfolactate + NAD+ <=> 3-Sulfopyruvate + NADH + H+ (R07136, EC 1.1.1.37). Catalysed by malate dehydrogenase: mdh (MUO14_03850).

## Modules complete in this genome
- Cysteine biosynthesis, serine => cysteine (M00021)
- Methionine biosynthesis, aspartate => homoserine => methionine (M00017)
- Cysteine biosynthesis, methionine => cysteine (M00609)
